L-lysine degradation via saccharopine pathway in Thalassotalea euphylliae

Class: Amino-acid degradation. Proteins placed by automatic annotation (unreviewed entries).

Sub-pathway: glutaryl-CoA from L-lysine
Step 6 of 6: dihydrolipoyllysine-residue succinyltransferase (EC 2.3.1.61). Genes: DXX94_18920 (A0A3E0TIM3)
  N(6)-[(R)-dihydrolipoyl]-L-lysyl-[protein] + succinyl-CoA = N(6)-[(R)-S(8)-succinyldihydrolipoyl]-L-lysyl-[protein] + CoA [RHEA:15213]
